A KEGG organism pathway
Organism: Gimesia fumaroli (Prokaryotes > Bacteria > Planctomycetota > Gimesia)
Genes are placed on KEGG's reference pathway by orthology. The organism may not use every step.

[Reactions]
  D-Glucose 1-phosphate => dTDP-glucose. dTTP + D-Glucose 1-phosphate <=> Diphosphate + dTDP-glucose (R02328, EC 2.7.7.24). Catalysed by glucose-1-phosphate thymidylyltransferase: rmlA2 (Enr17x_46930).
  dTDP-glucose => dTDP-4-oxo-6-deoxy-D-glucose. dTDP-glucose <=> dTDP-4-oxo-6-deoxy-D-glucose + H2O (R06513, EC 4.2.1.46). Catalysed by dTDP-glucose 4,6-dehydratase: rfbB_2 (Enr17x_26050).

The pathway described above: Acarbose and validamycin biosynthesis - Gimesia fumaroli
KEGG pathway gfm00525
Class: Metabolism > Biosynthesis of other secondary metabolites
